FMN biosynthesis in Streptomyces hawaiiensis

Class: Cofactor biosynthesis. Proteins placed by automatic annotation (unreviewed entries).

Sub-pathway: FMN from riboflavin (ATP route)
Step 1 of 1: riboflavin kinase (EC 2.7.1.26); FAD synthase (EC 2.7.7.2). Genes: ribF (CEB94_29880, A0A6G5RKM7)
  riboflavin + ATP = FMN + ADP + H(+) [RHEA:14357]
  FMN + ATP + H(+) = FAD + diphosphate [RHEA:17237]
